# Folate biosynthesis - Collinsella sp. zg1085
KEGG pathway coll00790
Organism: Collinsella sp. zg1085 (Prokaryotes > Bacteria > Actinomycetota > Collinsella)
Projected from a reference pathway through KEGG orthologs, so not all of it need apply to this organism.
Class: Metabolism > Metabolism of cofactors and vitamins

[Tetrahydrofolate biosynthesis, GTP => THF (module M00126, partly present)]
1. GTP => Formamidopyrimidine nucleoside triphosphate. GTP + H2O <=> Formamidopyrimidine nucleoside triphosphate (R00428, EC 3.5.4.16). Catalysed by GTP cyclohydrolase IA: folE (KPC83_03145).
2. Formamidopyrimidine nucleoside triphosphate => 2,5-Diaminopyrimidine nucleoside triphosphate. Formamidopyrimidine nucleoside triphosphate + H2O <=> 2,5-Diaminopyrimidine nucleoside triphosphate + Formate (R05046, EC 3.5.4.16). Catalysed by GTP cyclohydrolase IA: folE.
3. 2,5-Diaminopyrimidine nucleoside triphosphate <=> 2,5-Diamino-6-(5'-triphosphoryl-3',4'-trihydroxy-2'-oxopentyl)-amino-4-oxopyrimidine (R05048, EC 3.5.4.16). Catalysed by GTP cyclohydrolase IA: folE.
4. 2,5-Diamino-6-(5'-triphosphoryl-3',4'-trihydroxy-2'-oxopentyl)-amino-4-oxopyrimidine => 7,8-Dihydroneopterin 3'-triphosphate. 7,8-Dihydroneopterin 3'-triphosphate + H2O <=> 2,5-Diamino-6-(5'-triphosphoryl-3',4'-trihydroxy-2'-oxopentyl)-amino-4-oxopyrimidine (R04639, EC 3.5.4.16). Catalysed by GTP cyclohydrolase IA: folE.
5. 7,8-Dihydroneopterin 3'-triphosphate => Dihydroneopterin phosphate. Reaction R04638. No gene is listed for this step.
6. Dihydroneopterin phosphate => 7,8-Dihydroneopterin. Reaction R04621. No gene is listed for this step.
7. 7,8-Dihydroneopterin => 6-(Hydroxymethyl)-7,8-dihydropterin. 7,8-Dihydroneopterin <=> Glycolaldehyde + 6-(Hydroxymethyl)-7,8-dihydropterin (R03504, EC 4.1.2.25). Catalysed by 7,8-dihydroneopterin aldolase/epimerase/oxygenase: folB (KPC83_03150).
8. 6-(Hydroxymethyl)-7,8-dihydropterin => 6-Hydroxymethyl-7,8-dihydropterin diphosphate. ATP + 6-(Hydroxymethyl)-7,8-dihydropterin <=> AMP + 6-Hydroxymethyl-7,8-dihydropterin diphosphate (R03503, EC 2.7.6.3). Catalysed by dihydroneopterin aldolase / 2-amino-4-hydroxy-6-hydroxymethyldihydropteridine diphosphokinase: folB.
9. From the product of step 7: 6-(Hydroxymethyl)-7,8-dihydropterin => Dihydropteroate. Reaction R03066. No gene is listed for this step.
10. From the product of step 8: 6-Hydroxymethyl-7,8-dihydropterin diphosphate => Dihydropteroate. Reaction R03067. No gene is listed for this step.
11. Dihydropteroate => Dihydrofolate. ATP + Dihydropteroate + L-Glutamate <=> ADP + Orthophosphate + Dihydrofolate (R02237, EC 6.3.2.12, 6.3.2.17). Catalysed by dihydrofolate synthase / folylpolyglutamate synthase: KPC83_03545.
12. Dihydrofolate <=> Tetrahydrofolate. Tetrahydrofolate + NAD+ <=> Dihydrofolate + NADH + H+ (R00936, EC 1.5.1.3). Catalysed by dihydrofolate reductase: KPC83_04520. Alternatively: Tetrahydrofolate + NADP+ <=> Dihydrofolate + NADPH + H+ (R00939, EC 1.5.1.3). Catalysed by dihydrofolate reductase: KPC83_04520.

[Further reactions]
* 7,8-Dihydroneopterin => 7,8-Dihydroxanthopterin. 7,8-Dihydroneopterin + Oxygen <=> 7,8-Dihydroxanthopterin + Formate + Glycolaldehyde (R11037, EC 1.13.11.81). Catalysed by 7,8-dihydroneopterin aldolase/epimerase/oxygenase: folB.
* 7,8-Dihydroneopterin <=> 7,8-Dihydromonapterin (R11073, EC 5.1.99.8). Catalysed by 7,8-dihydroneopterin aldolase/epimerase/oxygenase: folB.
* Dihydrofolate <=> Folate. Dihydrofolate + NAD+ <=> Folate + NADH + H+ (R02235, EC 1.5.1.3). Catalysed by dihydrofolate reductase: KPC83_04520.
* Folate => Tetrahydrofolate. Tetrahydrofolate + 2 NAD+ <=> Folate + 2 NADH + 2 H+ (R00937, EC 1.5.1.3). Catalysed by dihydrofolate reductase: KPC83_04520.
* Tetrahydrofolate <=> THF-L-glutamate. ATP + Tetrahydrofolate + L-Glutamate <=> ADP + Orthophosphate + THF-L-glutamate (R00942, EC 6.3.2.17). Catalysed by dihydrofolate synthase / folylpolyglutamate synthase: KPC83_03545.
* Folate => Tetrahydrofolate. Tetrahydrofolate + 2 NADP+ <=> Folate + 2 NADPH + 2 H+ (R00940, EC 1.5.1.3). Catalysed by dihydrofolate reductase: KPC83_04520.
* Dihydrofolate <=> Folate. Dihydrofolate + NADP+ <=> Folate + NADPH + H+ (R02236, EC 1.5.1.3). Catalysed by dihydrofolate reductase: KPC83_04520.
* 7,8-Dihydrobiopterin => Tetrahydrobiopterin. Tetrahydrobiopterin + NADP+ <=> 7,8-Dihydrobiopterin + NADPH + H+ (R11765, EC 1.5.1.3). Catalysed by dihydrofolate reductase: KPC83_04520.
* THF-polyglutamate <=> THF-polyglutamate. ATP + THF-polyglutamate(n) + L-Glutamate <=> ADP + Orthophosphate + THF-polyglutamate(n+1) (R04241, EC 6.3.2.17). Catalysed by dihydrofolate synthase / folylpolyglutamate synthase: KPC83_03545.
